Thiamine diphosphate biosynthesis in Dicentrarchus labrax

Class: Cofactor biosynthesis. Proteins placed by automatic annotation (unreviewed entries).

Sub-pathway: thiamine diphosphate from thiamine
Step 1 of 1. Genes: tpk1 (A0A8C4FA63)
  thiamine + UTP = thiamine diphosphate + UMP + H(+) [RHEA:79423]
